Adenosylcobalamin biosynthesis in Phocaeicola sartorii

Class: Cofactor biosynthesis. Proteins placed by automatic annotation (unreviewed entries).

Sub-pathway: cob(II)yrinate a,c-diamide from sirohydrochlorin (anaerobic route)
Step 10 of 10: cobyrinate a,c-diamide synthase (glutamine-hydrolyzing) (EC 6.3.5.11). Genes: cbiA (C802_02234, R9I815)
  cob(II)yrinate + 2 L-glutamine + 2 ATP + 2 H2O = cob(II)yrinate a,c diamide + 2 L-glutamate + 2 ADP + 2 phosphate + 2 H(+) [RHEA:26289]

Sub-pathway: adenosylcobalamin from cob(II)yrinate a,c-diamide
Step 2 of 7: corrinoid adenosyltransferase (EC 2.5.1.17). Genes: C802_02235 (R9I876)
  2 cob(II)yrinate a,c diamide + reduced [electron-transfer flavoprotein] + 2 ATP = 2 adenosylcob(III)yrinate a,c-diamide + 2 triphosphate + oxidized [electron-transfer flavoprotein] + 3 H(+) [RHEA:11528]
  2 cob(II)alamin + reduced [electron-transfer flavoprotein] + 2 ATP = 2 adenosylcob(III)alamin + 2 triphosphate + oxidized [electron-transfer flavoprotein] + 3 H(+) [RHEA:28671]
Step 2 of 7: corrinoid adenosyltransferase (EC 2.5.1.17). Genes: C802_03044 (R9ID73)
  2 cob(II)alamin + reduced [electron-transfer flavoprotein] + 2 ATP = 2 adenosylcob(III)alamin + 2 triphosphate + oxidized [electron-transfer flavoprotein] + 3 H(+) [RHEA:28671]
  2 cob(II)yrinate a,c diamide + reduced [electron-transfer flavoprotein] + 2 ATP = 2 adenosylcob(III)yrinate a,c-diamide + 2 triphosphate + oxidized [electron-transfer flavoprotein] + 3 H(+) [RHEA:11528]
Step 5 of 7: adenosylcobinamide-phosphate guanylyltransferase (EC 2.7.7.62); adenosylcobinamide kinase (EC 2.7.1.156). Genes: C802_02251 (R9I891)
  adenosylcob(III)inamide phosphate + GTP + H(+) = adenosylcob(III)inamide-GDP + diphosphate [RHEA:22712]
  adenosylcob(III)inamide + GTP = adenosylcob(III)inamide phosphate + GDP + H(+) [RHEA:15765]
  adenosylcob(III)inamide + ATP = adenosylcob(III)inamide phosphate + ADP + H(+) [RHEA:15769]
Step 7 of 7: adenosylcobinamide-GDP ribazoletransferase (EC 2.7.8.26). Genes: cobS (C802_02249, R9I862)
  alpha-ribazole 5'-phosphate + adenosylcob(III)inamide-GDP = adenosylcob(III)alamin 5'-phosphate + GMP + H(+) [RHEA:23560]
  alpha-ribazole + adenosylcob(III)inamide-GDP = adenosylcob(III)alamin + GMP + H(+) [RHEA:16049]

Not placed at a step:
Other members. Genes: cobD (C802_02238, R9I852), cobQ (C802_02236, R9IGC0)
